Glycerol degradation via glycerol kinase pathway in Coleophoma cylindrospora

Class: Polyol metabolism. Proteins placed by automatic annotation (unreviewed entries).

Other members. Genes: BP6252_06112 (A0A3D8RLZ5)
